Gene set: KEGG_2,3-BISPHOSPHOGLYCERATE-DEPENDENT_PHOSPHOGLYCERATE_MUTASE
Species: Populus trichocarpa
Database: PlantGSEA
Description: 2,3-bisphosphoglycerate-dependent phosphoglycerate mutase

Genes (2):
Potri.007G040700, Potri.006G113300
